Selenocysteinyl-tRNA(Sec) biosynthesis in Novosphingobium nitrogenifigens DSM 19370

Class: Aminoacyl-tRNA biosynthesis. Proteins placed by automatic annotation (unreviewed entries).

Sub-pathway: L-seryl-tRNA(Sec) from L-serine and tRNA(Sec)
Step 1 of 1: serine--tRNA ligase (EC 6.1.1.11). Genes: serS (Y88_2407, F1Z603)
  tRNA(Sec) + L-serine + ATP = L-seryl-tRNA(Sec) + AMP + diphosphate + H(+) [RHEA:42580]
  tRNA(Ser) + L-serine + ATP = L-seryl-tRNA(Ser) + AMP + diphosphate + H(+) [RHEA:12292]
